Organism: Salinigranum rubrum GX10, genome GCF_002906575.1 (Euryarchaeota); 11 of 16 orthologous groups of one pathway present.

- GltA, Citrate synthase (COG0372; EC 2.3.3.16): C2R22_RS01460 (WP_103423996.1, 381 aa), C2R22_RS14930 (WP_103426465.1, 485 aa), C2R22_RS14935 (WP_103426466.1, 377 aa)
  oxaloacetate + acetyl-CoA + H2O = citrate + CoA + H(+)
- AcnA, Aconitase A (COG1048; EC 4.2.1.3): C2R22_RS18120 (WP_103427011.1, 658 aa), C2R22_RS22920 (WP_103428077.1, 925 aa), C2R22_RS23365 (WP_103428164.1, 926 aa)
  citrate = D-threo-isocitrate
- Icd, Isocitrate dehydrogenase (COG0538; EC 1.1.1.42): C2R22_RS16000 (WP_103426645.1, 420 aa)
  D-threo-isocitrate + NADP(+) = 2-oxoglutarate + CO2 + NADPH
- LeuB, Isocitrate dehydrogenase (COG0473; EC 1.1.1.42): C2R22_RS00685 (WP_103423863.1, 351 aa), C2R22_RS09140 (WP_103425480.1, 326 aa)
  D-threo-isocitrate + NADP(+) = 2-oxoglutarate + CO2 + NADPH
- SucD, Succinyl-CoA synthetase, alpha subunit (COG0074; EC 6.2.1.5): C2R22_RS12825 (WP_103427670.1, 290 aa)
  succinate + ATP + CoA = succinyl-CoA + ADP + phosphate
- SucC, Succinyl-CoA synthetase, beta subunit (COG0045; EC 6.2.1.5): C2R22_RS12820 (WP_103426103.1, 381 aa)
  succinate + ATP + CoA = succinyl-CoA + ADP + phosphate
- SdhA, Succinate dehydrogenase, flavoprotein subunit (COG1053; EC 1.3.5.1): C2R22_RS03200 (WP_245902868.1, 445 aa), C2R22_RS11630 (WP_103425902.1, 616 aa), C2R22_RS24390 (WP_103428344.1, 469 aa), C2R22_RS24410 (WP_103428347.1, 478 aa)
  a quinone + succinate = fumarate + a quinol
- SdhB/FrdB, Succinate dehydrogenase, Fe-S protein subunit (COG0479; EC 1.3.5.1): C2R22_RS11635 (WP_103425903.1, 294 aa)
  a quinone + succinate = fumarate + a quinol
- FumC, Fumarase hydratase, class II (COG0114; EC 4.2.1.2): C2R22_RS11155 (WP_103425823.1, 468 aa)
  (S)-malate = fumarate + H2O
- Mdh, Malate dehydrogenase (COG0039; EC 1.1.1.37): C2R22_RS02710 (WP_103424318.1, 319 aa), C2R22_RS20230 (WP_103427370.1, 307 aa)
  (S)-malate + NAD(+) = oxaloacetate + NADH + H(+)
- AllD, Malate dehydrogenase (COG2055; EC 1.1.1.37): C2R22_RS18925 (WP_103427146.1, 351 aa)
  (S)-malate + NAD(+) = oxaloacetate + NADH + H(+)
Not found in this genome: AcnB (COG1049), IcdM (COG2838), SucA (COG0567), TtdA (COG1951), FumA (COG1838)

Pathway or system: TCA cycle.
